One subsystem of Flavobacterium_frigidarium_S26_bc22_testmultiplegenomes (TheMEMOLab/SalmonMicrobialGenomeAtlas_SMGA), a genome-scale metabolic model of Flavobacterium frigidarium: 14 reactions and 9 genes.
The model file names no subsystems; reactions are grouped by the subsystem or pathway that their identifiers have in BiGG, VMH, KEGG or MetaCyc, so a group may be only a fragment of its pathway.

- NADP+ + pant_R <=> H+ + NADPH + 2-Dehydropantoate in the cytosol. Pantoate NADP plus 2 oxidoreductase (EC 1.1.1.169), encoded by Flavobacterium_frigidarium_S26_bc22__testmultiplegenomes.RAST.CDS.3231.
- H2O + 5,10-Methylenetetrahydrofolate + 3-Methyl-2-oxobutanoate <=> 5,6,7,8-Tetrahydrofolate + 2-Dehydropantoate in the cytosol. 5 10 Methylenetetrahydrofolate 3 methyl 2 oxobutanoate hydroxymethyltransferase (EC 2.1.2.11), encoded by Flavobacterium_frigidarium_S26_bc22__testmultiplegenomes.RAST.CDS.536.
- ATP + Pantetheine => H+ + ADP + Pantetheine 4'-phosphate in the cytosol. ATP pantothenate 4 phosphotransferase (EC 2.7.1.33, 2.7.1.34), encoded by Flavobacterium_frigidarium_S26_bc22__testmultiplegenomes.RAST.CDS.1289.
- ATP + Pantetheine 4'-phosphate => Diphosphate + Dephospho-CoA in the cytosol. ATP pantetheine 4 phosphate adenylyltransferase (EC 2.7.7.3), encoded by Flavobacterium_frigidarium_S26_bc22__testmultiplegenomes.RAST.CDS.375.
- ATP + Dephospho-CoA => H+ + ADP + CoA in the cytosol. ATP dephospho CoA 3 phosphotransferase (EC 2.7.1.24), encoded by Flavobacterium_frigidarium_S26_bc22__testmultiplegenomes.RAST.CDS.2873.
- H+ + NADPH + alac_S <=> NADP+ + (R)-2,3-Dihydroxy-3-methylbutanoate in the cytosol. 2 3 Dihydroxy 3 methylbutanoate NADP plus oxidoreductase isomerizing (EC 1.1.1.86), encoded by Flavobacterium_frigidarium_S26_bc22__testmultiplegenomes.RAST.CDS.3238.
- (R)-2,3-Dihydroxy-3-methylbutanoate => H2O + 3-Methyl-2-oxobutanoate in the cytosol. 2 3 Dihydroxy 3 methylbutanoate hydro lyase (EC 4.2.1.9), encoded by Flavobacterium_frigidarium_S26_bc22__testmultiplegenomes.RAST.CDS.3235.
- ATP + N-[(R)-pantothenoyl]-L-cysteinate => H+ + ADP + N-((R)-4-Phosphopantothenoyl)-L-cysteine in the cytosol. ATP pantothenate 4 phosphotransferase (EC 2.7.1.33), encoded by Flavobacterium_frigidarium_S26_bc22__testmultiplegenomes.RAST.CDS.1289.
- H+ + N-((R)-4-Phosphopantothenoyl)-L-cysteine => CO2 + Pantetheine 4'-phosphate in the cytosol. N R 4 Phosphopantothenoyl L cysteine carboxy lyase (EC 4.1.1.36), encoded by Flavobacterium_frigidarium_S26_bc22__testmultiplegenomes.RAST.CDS.2865.
- ATP + pnto_R => H+ + ADP + D-4'-Phosphopantothenate in the cytosol. ATP pantothenate 4 phosphotransferase (EC 2.7.1.33), encoded by Flavobacterium_frigidarium_S26_bc22__testmultiplegenomes.RAST.CDS.1289.
- CTP + L-Cysteine + D-4'-Phosphopantothenate => 2 H+ + Diphosphate + CMP + N-((R)-4-Phosphopantothenoyl)-L-cysteine in the cytosol. 4 Phosphopantothenate L cysteine ligase (EC 6.3.2.5), encoded by Flavobacterium_frigidarium_S26_bc22__testmultiplegenomes.RAST.CDS.2865.
- ATP + L-Cysteine + D-4'-Phosphopantothenate => 2 H+ + Diphosphate + AMP + N-((R)-4-Phosphopantothenoyl)-L-cysteine in the cytosol. 4 Phosphopantothenate L cysteine ligase (EC 6.3.2.5, 6.3.2.51), encoded by Flavobacterium_frigidarium_S26_bc22__testmultiplegenomes.RAST.CDS.2865.
- H2O + ACP => 2 H+ + Pantetheine 4'-phosphate + Apoprotein in the cytosol. Acyl carrier protein 4 pantetheine phosphohydrolase (EC 3.1.4.14), encoded by Flavobacterium_frigidarium_S26_bc22__testmultiplegenomes.RAST.CDS.92.
- CoA + Apoprotein => Adenosine 3',5'-bisphosphate + ACP in the cytosol. CoA apo acyl carrier protein pantetheinephosphotransferase (EC 2.7.8.-, 2.7.8.7), encoded by unknown gene.

Subsystem: Pantothenate and CoA biosynthesis